Peptidoglycan biosynthesis in Chryseobacterium oranimense

Class: Cell wall biogenesis. Proteins placed by automatic annotation (unreviewed entries).

Member: D-alanine--D-alanine ligase (EC 6.3.2.4). Genes: ddl (SAMN05421866_3991, A0A1M5WFV3)
  2 D-alanine + ATP = D-alanyl-D-alanine + ADP + phosphate + H(+) [RHEA:11224]
Member: UDP-N-acetylmuramate dehydrogenase (EC 1.3.1.98). Genes: murB (SAMN05421866_3517, A0A1M5VAH6)
  UDP-N-acetyl-alpha-D-muramate + NADP(+) = UDP-N-acetyl-3-O-(1-carboxyvinyl)-alpha-D-glucosamine + NADPH + H(+) [RHEA:12248]
Member: glutamate racemase (EC 5.1.1.3). Genes: murI (SAMN05421866_3997, A0A1M5WG46)
  L-glutamate = D-glutamate [RHEA:12813]
Member: UDP-N-acetylmuramoyl-L-alanine--D-glutamate ligase (EC 6.3.2.9). Genes: murD (SAMN05421866_2161, A0A1M5Q9Z5)
  UDP-N-acetyl-alpha-D-muramoyl-L-alanine + D-glutamate + ATP = UDP-N-acetyl-alpha-D-muramoyl-L-alanyl-D-glutamate + ADP + phosphate + H(+) [RHEA:16429]
Member: UDP-N-acetylglucosamine 1-carboxyvinyltransferase (EC 2.5.1.7). Genes: murA (SAMN05421866_1410, A0A1M5MCW6)
  phosphoenolpyruvate + UDP-N-acetyl-alpha-D-glucosamine = UDP-N-acetyl-3-O-(1-carboxyvinyl)-alpha-D-glucosamine + phosphate [RHEA:18681]
Member: UDP-N-acetylmuramate--L-alanine ligase (EC 6.3.2.8). Genes: murC (SAMN05421866_2158, A0A1M5QA63)
  UDP-N-acetyl-alpha-D-muramate + L-alanine + ATP = UDP-N-acetyl-alpha-D-muramoyl-L-alanine + ADP + phosphate + H(+) [RHEA:23372]
Member: UDP-N-acetylmuramoyl-L-alanyl-D-glutamate--2,6-diaminopimelate ligase (EC 6.3.2.13). Genes: murE (SAMN05421866_2163, A0A1M5QAW6)
  UDP-N-acetyl-alpha-D-muramoyl-L-alanyl-D-glutamate + meso-2,6-diaminopimelate + ATP = UDP-N-acetyl-alpha-D-muramoyl-L-alanyl-gamma-D-glutamyl-meso-2,6-diaminopimelate + ADP + phosphate + H(+) [RHEA:23676]
Member: peptidoglycan glycosyltransferase (EC 2.4.99.28). Genes: mtgA (SAMN05421866_0541, A0A1M5K1L7)
  [GlcNAc-(1->4)-Mur2Ac(oyl-L-Ala-gamma-D-Glu-L-Lys-D-Ala-D-Ala)](n)-di-trans,octa-cis-undecaprenyl diphosphate + beta-D-GlcNAc-(1->4)-Mur2Ac(oyl-L-Ala-gamma-D-Glu-L-Lys-D-Ala-D-Ala)-di-trans,octa-cis-undecaprenyl diphosphate = [GlcNAc-(1->4)-Mur2Ac(oyl-L-Ala-gamma-D-Glu-L-Lys-D-Ala-D-Ala)](n+1)-di-trans,octa-cis-undecaprenyl diphosphate + di-trans,octa-cis-undecaprenyl diphosphate + H(+) [RHEA:23708]
Member: UDP-N-acetylmuramoyl-tripeptide--D-alanyl-D-alanine ligase (EC 6.3.2.10). Genes: murF (SAMN05421866_0966, A0A1M5L5P6)
  D-alanyl-D-alanine + UDP-N-acetyl-alpha-D-muramoyl-L-alanyl-gamma-D-glutamyl-meso-2,6-diaminopimelate + ATP = UDP-N-acetyl-alpha-D-muramoyl-L-alanyl-gamma-D-glutamyl-meso-2,6-diaminopimeloyl-D-alanyl-D-alanine + ADP + phosphate + H(+) [RHEA:28374]
Member: phospho-N-acetylmuramoyl-pentapeptide-transferase (EC 2.7.8.13). Genes: mraY (SAMN05421866_2162, A0A1M5QAT0)
  UDP-N-acetyl-alpha-D-muramoyl-L-alanyl-gamma-D-glutamyl-meso-2,6-diaminopimeloyl-D-alanyl-D-alanine + di-trans,octa-cis-undecaprenyl phosphate = di-trans,octa-cis-undecaprenyl diphospho-N-acetyl-alpha-D-muramoyl-L-alanyl-D-glutamyl-meso-2,6-diaminopimeloyl-D-alanyl-D-alanine + UMP [RHEA:28386]
Member: undecaprenyldiphospho-muramoylpentapeptide beta-N-acetylglucosaminyltransferase (EC 2.4.1.227). Genes: murG (SAMN05421866_2159, A0A1M5QB26)
  di-trans,octa-cis-undecaprenyl diphospho-N-acetyl-alpha-D-muramoyl-L-alanyl-D-glutamyl-meso-2,6-diaminopimeloyl-D-alanyl-D-alanine + UDP-N-acetyl-alpha-D-glucosamine = di-trans,octa-cis-undecaprenyl diphospho-[N-acetyl-alpha-D-glucosaminyl-(1->4)]-N-acetyl-alpha-D-muramoyl-L-alanyl-D-glutamyl-meso-2,6-diaminopimeloyl-D-alanyl-D-alanine + UDP + H(+) [RHEA:31227]
Other members. Genes: SAMN05421866_3241 (A0A1M5UI22)
